phaeogem Pleurocladia lacustris: dermatan sulfate biosynthesis
Organism: Pleurocladia lacustris
3 reactions and 2 genes.

reaction | equation | compartment | EC | gene rule | PMID
3'-phospho-5'-adenylyl sulfate:[dermatan]-N-acetyl-D-galactosamine 4-sulfotransferase | dermatan-[core protein] + 3'-phosphoadenylyl-sulfate -> [dermatan sulfate] containing 4-O-sulfo-N-acetyl-D-galactosamine + adenosine 3',5'-bisphosphate + H+ | cytosol | - | P_lacustris_contig281_8228_1 and P_lacustris_contig2640_7922_1 | -
RXN-22504 | 3'-phosphoadenylyl-sulfate + [dermatan-sulfate] containing 2-O-sulfo-α-L-iduronate -> H+ + dermatan sulfate containing 4-O-sulfo-N-acetyl-D-galactosamine and L-iduronate 2-O-sulfate + adenosine 3',5'-bisphosphate | cytosol | - | P_lacustris_contig281_8228_1 and P_lacustris_contig2640_7922_1 | -
3'-phosphoadenylyl-sulfate:[dermatan]-4-O-sulfo-N-acetyl-D-galactosamine 6-O-sulfotransferase | dermatan sulfate containing 4-O-sulfo-N-acetyl-D-galactosamine and L-iduronate 2-O-sulfate + 3'-phosphoadenylyl-sulfate -> dermatan sulfate containing 4,6-di-O-sulfo-N-acetyl-D-galactosamine and L-iduronate 2-O-sulfate + adenosine 3',5'-bisphosphate + H+ | cytosol | - | P_lacustris_contig281_8228_1 and P_lacustris_contig2640_7922_1 | -

Genes: P_lacustris_contig281_8228_1, P_lacustris_contig2640_7922_1